L-lysine biosynthesis via DAP pathway in Mycobacterium cookii

Class: Amino-acid biosynthesis. Proteins placed by automatic annotation (unreviewed entries).

Sub-pathway: (S)-tetrahydrodipicolinate from L-aspartate
Step 1 of 4: aspartate kinase (EC 2.7.2.4). Genes: ask (MCOO_28780, A0A7I7KY26)
  L-aspartate + ATP = 4-phospho-L-aspartate + ADP [RHEA:23776]
Step 2 of 4: aspartate-semialdehyde dehydrogenase (EC 1.2.1.11). Genes: asd (MCOO_28770, A0A7I7KZV0)
  L-aspartate 4-semialdehyde + phosphate + NADP(+) = 4-phospho-L-aspartate + NADPH + H(+) [RHEA:24284]
Step 3 of 4: 4-hydroxy-tetrahydrodipicolinate synthase (EC 4.3.3.7). Genes: dapA (MCOO_01900, A0A7I7KQ06)
  L-aspartate 4-semialdehyde + pyruvate = (2S,4S)-4-hydroxy-2,3,4,5-tetrahydrodipicolinate + H2O + H(+) [RHEA:34171]
Step 4 of 4: 4-hydroxy-tetrahydrodipicolinate reductase (EC 1.17.1.8). Genes: dapB_1 (MCOO_01520, A0A7I7KQM2)
  (S)-2,3,4,5-tetrahydrodipicolinate + NADP(+) + H2O = (2S,4S)-4-hydroxy-2,3,4,5-tetrahydrodipicolinate + NADPH + H(+) [RHEA:35331]
  (S)-2,3,4,5-tetrahydrodipicolinate + NAD(+) + H2O = (2S,4S)-4-hydroxy-2,3,4,5-tetrahydrodipicolinate + NADH + H(+) [RHEA:35323]

Sub-pathway: LL-2,6-diaminopimelate from (S)-tetrahydrodipicolinate (succinylase route)
Step 1 of 3: 2,3,4,5-tetrahydropyridine-2,6-dicarboxylate N-succinyltransferase (EC 2.3.1.117). Genes: dapD (MCOO_18790, A0A7I7KVL2)
  (S)-2,3,4,5-tetrahydrodipicolinate + succinyl-CoA + H2O = (S)-2-succinylamino-6-oxoheptanedioate + CoA [RHEA:17325]

Sub-pathway: DL-2,6-diaminopimelate from LL-2,6-diaminopimelate
Step 1 of 1: diaminopimelate epimerase (EC 5.1.1.7). Genes: dapF (MCOO_02210, A0A7I7KR68)
  (2S,6S)-2,6-diaminopimelate = meso-2,6-diaminopimelate [RHEA:15393]

Sub-pathway: L-lysine from DL-2,6-diaminopimelate
Step 1 of 1: diaminopimelate decarboxylase (EC 4.1.1.20). Genes: lysA_1 (MCOO_17480, A0A7I7KUX1), lysA_2 (MCOO_21140, A0A7I7KWM2)
  meso-2,6-diaminopimelate + H(+) = L-lysine + CO2 [RHEA:15101]
